Pathway: Fatty acid degradation - Micromonospora carbonacea
KEGG pathway mcab00071
Organism: Micromonospora carbonacea (Prokaryotes > Bacteria > Actinomycetota > Micromonospora)
Projected from a reference pathway through KEGG orthologs, so not all of it need apply to this organism.
Class: Metabolism > Lipid metabolism

## beta-Oxidation (module M00087, partly present)
1. Palmitoyl-CoA => trans-Hexadec-2-enoyl-CoA. Palmitoyl-CoA + FAD <=> trans-Hexadec-2-enoyl-CoA + FADH2 (R01279, EC 1.3.8.7). Catalysed by acyl-CoA dehydrogenase: HXZ27_03375, HXZ27_09615, HXZ27_16395.
2. trans-Hexadec-2-enoyl-CoA <=> (S)-3-Hydroxyhexadecanoyl-CoA. (S)-3-Hydroxyhexadecanoyl-CoA <=> trans-Hexadec-2-enoyl-CoA + H2O (R04738, EC 4.2.1.17). Catalysed by enoyl-CoA hydratase: HXZ27_07410.
3. (S)-3-Hydroxyhexadecanoyl-CoA <=> 3-Oxopalmitoyl-CoA. Reaction R04737. No gene is listed for this step.
4. 3-Oxopalmitoyl-CoA <=> Tetradecanoyl-CoA + Acetyl-CoA. Tetradecanoyl-CoA + Acetyl-CoA <=> CoA + 3-Oxopalmitoyl-CoA (R03991, EC 2.3.1.16). Catalysed by acetyl-CoA acyltransferase: HXZ27_09385, HXZ27_30830.
5. Tetradecanoyl-CoA => trans-Tetradec-2-enoyl-CoA. Tetradecanoyl-CoA + FAD <=> trans-Tetradec-2-enoyl-CoA + FADH2 (R03990, EC 1.3.8.7). Catalysed by acyl-CoA dehydrogenase: HXZ27_03375, HXZ27_09615, HXZ27_16395.
6. trans-Tetradec-2-enoyl-CoA <=> (S)-3-Hydroxytetradecanoyl-CoA. (S)-3-Hydroxytetradecanoyl-CoA <=> trans-Tetradec-2-enoyl-CoA + H2O (R04740, EC 4.2.1.17). Catalysed by enoyl-CoA hydratase: HXZ27_07410.
7. (S)-3-Hydroxytetradecanoyl-CoA <=> 3-Oxotetradecanoyl-CoA. Reaction R04739. No gene is listed for this step.
8. 3-Oxotetradecanoyl-CoA <=> Lauroyl-CoA + Acetyl-CoA. Lauroyl-CoA + Acetyl-CoA <=> CoA + 3-Oxotetradecanoyl-CoA (R03858, EC 2.3.1.16). Catalysed by acetyl-CoA acyltransferase: HXZ27_09385, HXZ27_30830.
9. Lauroyl-CoA => 2-trans-Dodecenoyl-CoA. Lauroyl-CoA + FAD <=> 2-trans-Dodecenoyl-CoA + FADH2 (R03857, EC 1.3.8.7). Catalysed by acyl-CoA dehydrogenase: HXZ27_03375, HXZ27_09615, HXZ27_16395.
10. 2-trans-Dodecenoyl-CoA <=> (S)-3-Hydroxydodecanoyl-CoA. (S)-3-Hydroxydodecanoyl-CoA <=> 2-trans-Dodecenoyl-CoA + H2O (R04170, EC 4.2.1.17). Catalysed by enoyl-CoA hydratase: HXZ27_07410.
11. (S)-3-Hydroxydodecanoyl-CoA <=> 3-Oxododecanoyl-CoA. Reaction R04741. No gene is listed for this step.
12. 3-Oxododecanoyl-CoA <=> Decanoyl-CoA + Acetyl-CoA. Decanoyl-CoA + Acetyl-CoA <=> CoA + 3-Oxododecanoyl-CoA (R04742, EC 2.3.1.16). Catalysed by acetyl-CoA acyltransferase: HXZ27_09385, HXZ27_30830.
13. Decanoyl-CoA => trans-Dec-2-enoyl-CoA. Decanoyl-CoA + FAD <=> trans-Dec-2-enoyl-CoA + FADH2 (R04754, EC 1.3.8.7). Catalysed by acyl-CoA dehydrogenase: HXZ27_03375, HXZ27_09615, HXZ27_16395.
14. trans-Dec-2-enoyl-CoA <=> (S)-Hydroxydecanoyl-CoA. (S)-Hydroxydecanoyl-CoA <=> trans-Dec-2-enoyl-CoA + H2O (R04744, EC 4.2.1.17). Catalysed by enoyl-CoA hydratase: HXZ27_07410.
15. (S)-Hydroxydecanoyl-CoA <=> 3-Oxodecanoyl-CoA. Reaction R04743. No gene is listed for this step.
16. 3-Oxodecanoyl-CoA <=> Octanoyl-CoA + Acetyl-CoA. Octanoyl-CoA + Acetyl-CoA <=> CoA + 3-Oxodecanoyl-CoA (R03778, EC 2.3.1.16). Catalysed by acetyl-CoA acyltransferase: HXZ27_09385, HXZ27_30830.
17. Octanoyl-CoA => trans-Oct-2-enoyl-CoA. Octanoyl-CoA + FAD <=> trans-Oct-2-enoyl-CoA + FADH2 (R03777, EC 1.3.8.7). Catalysed by acyl-CoA dehydrogenase: HXZ27_03375, HXZ27_09615, HXZ27_16395.
18. trans-Oct-2-enoyl-CoA <=> (S)-3-Hydroxyoctanoyl-CoA. (S)-3-Hydroxyoctanoyl-CoA <=> trans-Oct-2-enoyl-CoA + H2O (R04746, EC 4.2.1.17). Catalysed by enoyl-CoA hydratase: HXZ27_07410.
19. (S)-3-Hydroxyoctanoyl-CoA <=> 3-Oxooctanoyl-CoA. Reaction R04745. No gene is listed for this step.
20. 3-Oxooctanoyl-CoA <=> Hexanoyl-CoA + Acetyl-CoA. Hexanoyl-CoA + Acetyl-CoA <=> CoA + 3-Oxooctanoyl-CoA (R04747, EC 2.3.1.16). Catalysed by acetyl-CoA acyltransferase: HXZ27_09385, HXZ27_30830.
21. Hexanoyl-CoA => trans-Hex-2-enoyl-CoA. Hexanoyl-CoA + FAD <=> trans-Hex-2-enoyl-CoA + FADH2 (R04751, EC 1.3.8.7). Catalysed by acyl-CoA dehydrogenase: HXZ27_03375, HXZ27_09615, HXZ27_16395.
22. trans-Hex-2-enoyl-CoA <=> (S)-Hydroxyhexanoyl-CoA. (S)-Hydroxyhexanoyl-CoA <=> trans-Hex-2-enoyl-CoA + H2O (R04749, EC 4.2.1.17). Catalysed by enoyl-CoA hydratase: HXZ27_07410.
23. (S)-Hydroxyhexanoyl-CoA <=> 3-Oxohexanoyl-CoA. Reaction R04748. No gene is listed for this step.
24. 3-Oxohexanoyl-CoA <=> Butanoyl-CoA + Acetyl-CoA. Acetyl-CoA + Butanoyl-CoA <=> CoA + 3-Oxohexanoyl-CoA (R01177, EC 2.3.1.16, 2.3.1.9). Catalysed by acetyl-CoA C-acetyltransferase: HXZ27_00795, HXZ27_05440, HXZ27_12575, HXZ27_25710; acetyl-CoA acyltransferase: HXZ27_09385, HXZ27_30830.
25. Butanoyl-CoA => Crotonoyl-CoA. Butanoyl-CoA + FAD <=> FADH2 + Crotonoyl-CoA (R01175, EC 1.3.8.7). Catalysed by acyl-CoA dehydrogenase: HXZ27_03375, HXZ27_09615, HXZ27_16395.
26. Crotonoyl-CoA <=> (S)-3-Hydroxybutanoyl-CoA. (S)-3-Hydroxybutanoyl-CoA <=> Crotonoyl-CoA + H2O (R03026, EC 4.2.1.17). Catalysed by enoyl-CoA hydratase: HXZ27_07410.
27. (S)-3-Hydroxybutanoyl-CoA <=> Acetoacetyl-CoA. Reaction R01975. No gene is listed for this step.
28. Acetoacetyl-CoA <=> Acetyl-CoA. 2 Acetyl-CoA <=> CoA + Acetoacetyl-CoA (R00238, EC 2.3.1.16, 2.3.1.9). Catalysed by acetyl-CoA C-acetyltransferase: HXZ27_00795, HXZ27_05440, HXZ27_12575, HXZ27_25710; acetyl-CoA acyltransferase: HXZ27_09385, HXZ27_30830.

## Further reactions
* Hexadecanoic acid <=> Palmitoyl-CoA. ATP + Hexadecanoic acid + CoA <=> AMP + Palmitoyl-CoA + Diphosphate (R01280, EC 6.2.1.3). Catalysed by long-chain-fatty-acid---CoA ligase: HXZ27_12605, HXZ27_12630, HXZ27_22495, HXZ27_23010.
* Glutaryl-CoA => Crotonoyl-CoA. Glutaryl-CoA + FAD <=> FADH2 + Crotonoyl-CoA + CO2 (R02487, EC 1.3.8.6). Catalysed by glutaryl-CoA dehydrogenase: HXZ27_02760, HXZ27_12325.
* Primary alcohol <=> Aldehyde. Primary alcohol + NAD+ <=> Aldehyde + NADH + H+ (R00623, EC 1.1.1.1). Catalysed by acetaldehyde dehydrogenase / alcohol dehydrogenase: adhE (HXZ27_28880); alcohol dehydrogenase, propanol-preferring: HXZ27_10575, HXZ27_20200.
* Aldehyde <=> Fatty acid. Aldehyde + NAD+ + H2O <=> Fatty acid + NADH + H+ (R00631, EC 1.2.1.3). Catalysed by aldehyde dehydrogenase (NAD+): HXZ27_04895, HXZ27_12890.
* Fatty acid => omega-Hydroxy fatty acid. Fatty acid + Oxygen + 2 Reduced rubredoxin + 2 H+ <=> omega-Hydroxy fatty acid + 2 Oxidized rubredoxin + H2O (R01347, EC 1.14.15.3). Catalysed by alkane 1-monooxygenase: HXZ27_09700.
* Reduced rubredoxin + Alkane => Primary alcohol + Oxidized rubredoxin. Alkane + 2 Reduced rubredoxin + Oxygen + 2 H+ <=> 2 Oxidized rubredoxin + Primary alcohol + H2O (R02281, EC 1.14.15.3). Catalysed by alkane 1-monooxygenase: HXZ27_09700.

## Modules complete in this genome
* beta-Oxidation, acyl-CoA synthesis (M00086)
